# Nicotinate and nicotinamide metabolism - Terriglobus saanensis
KEGG pathway tsa00760
Organism: Terriglobus saanensis (Prokaryotes > Bacteria > Acidobacteriota > Terriglobus)
Derived from the reference map by orthology, which does not show that the pathway is active here.
Class: Metabolism > Metabolism of cofactors and vitamins

NAD biosynthesis, aspartate => quinolinate => NAD (module M00115, partly present):
(1) L-Aspartate => Iminoaspartate. L-Aspartate + Oxygen <=> Iminoaspartate + Hydrogen peroxide (R00481, EC 1.4.3.16). Catalysed by L-aspartate oxidase: AciPR4_4254.
(2) Iminoaspartate => Quinolinate. Reaction R04292. No gene is listed for this step.
(3) Quinolinate => Nicotinate D-ribonucleotide. Nicotinate D-ribonucleotide + Diphosphate + CO2 <=> Quinolinate + 5-Phospho-alpha-D-ribose 1-diphosphate (R03348, EC 2.4.2.19). Catalysed by nicotinate-nucleotide pyrophosphorylase (carboxylating): AciPR4_0524, AciPR4_4253.
(4) Nicotinate D-ribonucleotide <=> Deamino-NAD+. ATP + Nicotinate D-ribonucleotide <=> Diphosphate + Deamino-NAD+ (R03005, EC 2.7.7.18). Catalysed by nicotinate-nucleotide adenylyltransferase: AciPR4_4096.
(5) Deamino-NAD+ => NAD+. ATP + Deamino-NAD+ + L-Glutamine + H2O <=> AMP + Diphosphate + NAD+ + L-Glutamate (R00257, EC 6.3.5.1). Catalysed by NAD+ synthase (glutamine-hydrolysing): AciPR4_2552.

Further reactions:
- Succinate semialdehyde => Succinate. Succinate semialdehyde + NAD+ + H2O <=> Succinate + NADH + H+ (R00713, EC 1.2.1.16). Catalysed by succinate-semialdehyde dehydrogenase / glutarate-semialdehyde dehydrogenase: AciPR4_1217, AciPR4_3483.
- Succinate semialdehyde => Succinate. Succinate semialdehyde + NADP+ + H2O <=> Succinate + NADPH + H+ (R00714, EC 1.2.1.16, 1.2.1.79). Catalysed by succinate-semialdehyde dehydrogenase / glutarate-semialdehyde dehydrogenase: AciPR4_1217, AciPR4_3483.
- Nicotinate D-ribonucleotide <=> Nicotinate. Nicotinate D-ribonucleotide + Diphosphate + ADP + Orthophosphate <=> Nicotinate + 5-Phospho-alpha-D-ribose 1-diphosphate + ATP + H2O + H+ (R01724, EC 6.3.4.21). Catalysed by nicotinate phosphoribosyltransferase: AciPR4_0654.
- Nicotinate D-ribonucleoside <=> Nicotinate. Nicotinate D-ribonucleoside + Orthophosphate <=> Nicotinate + alpha-D-Ribose 1-phosphate + H+ (R02295, EC 2.4.2.1). Catalysed by purine-nucleoside phosphorylase: AciPR4_0648.
- Deamino-NAD+ => Nicotinate D-ribonucleotide. Deamino-NAD+ + H2O <=> AMP + Nicotinate D-ribonucleotide (R03004, EC 3.6.1.9). Catalysed by nucleoside triphosphate diphosphatase: AciPR4_1410.
- Nicotinamide => Nicotinate. Nicotinamide + H2O <=> Nicotinate + Ammonia (R01268, EC 3.5.1.19). Catalysed by nicotinamidase/pyrazinamidase: AciPR4_2970.
- NAD+ => Nicotinamide D-ribonucleotide. NAD+ + H2O <=> AMP + Nicotinamide D-ribonucleotide (R00103, EC 3.6.1.9). Catalysed by nucleoside triphosphate diphosphatase: AciPR4_1410.
- Nicotinamide D-ribonucleotide <=> NAD+. ATP + Nicotinamide D-ribonucleotide <=> Diphosphate + NAD+ (R00137, EC 2.7.7.18). Catalysed by nicotinate-nucleotide adenylyltransferase: AciPR4_4096.
- NAD+ => NADP+. ATP + NAD+ <=> ADP + NADP+ (R00104, EC 2.7.1.23). Catalysed by NAD+ kinase: AciPR4_1434.
- NAD+ <=> NADP+. NADPH + NAD+ <=> NADP+ + NADH (R00112, EC 1.6.1.1). Catalysed by NAD(P) transhydrogenase: AciPR4_3528.
- Nicotinamide-beta-riboside <=> Nicotinamide. Nicotinamide-beta-riboside + Orthophosphate <=> Nicotinamide + alpha-D-Ribose 1-phosphate (R02294, EC 2.4.2.1). Catalysed by purine-nucleoside phosphorylase: AciPR4_0648.

Other genes on the map:
- AciPR4_4255: quinolinate synthetase complex,
